RNA degradation - Tenacibaculum platacis
KEGG pathway tplt03018
Organism: Tenacibaculum platacis (Prokaryotes > Bacteria > Bacteroidota > Tenacibaculum)
Projected from a reference pathway through KEGG orthologs, so not all of it need apply to this organism.
Only part of this genome's gene assignments is listed here.
Class: Genetic Information Processing > Folding, sorting and degradation

## Genes
  pfkA (T19A05C_3540): 6-phosphofructokinase 1 [K00850; EC 2.7.1.11]
  pnp (T19A05C_2873): polyribonucleotide nucleotidyltransferase [K00962; EC 2.7.7.8]
  eno (T19A05C_3350): enolase 1/2/3 [K01689; EC 4.2.1.11]
  dnaK (T19A05C_3661): molecular chaperone DnaK [K04043]
  groL (T19A05C_3026): chaperonin GroEL [K04077; EC 5.6.1.7]
  T19A05C_0057: ATP-dependent RNA helicase DeaD [K05592; EC 5.6.2.7]
  rnr (T19A05C_2371): ribonuclease R [K12573; EC 3.1.13.1]
